AGORA2 Mobilicoccus massiliensis DSM 29065: Reactions with no subsystem
Organism: Mobilicoccus massiliensis DSM 29065
1 reaction.

reaction | equation | compartment | EC | gene rule | PMID
bio1 | 0.0071953 10-Formyltetrahydrofolate + 0.0071953 2-Demethylmenaquinone 8 + 0.0071953 5-Methyltetrahydrofolate + 0.0071953 acyl carrier protein + 0.0030956 Peptidoglycan polymer (n subunits) + 0.0071953 Adenosylcobalamin + 0.26756 L-alanine + 0.0071953 S-Adenosyl-L-methionine + 0.1934 L-arginine + 0.14833 L-asparagine + 0.14833 L-aspartate + 41.2914 ATP + 0.0071953 Biotin + 0.0071953 calcium(2+) + 0.0071953 Chloride + 0.025117 cardiolipin (tetraoctadecanoyl, n-C18:0) + 0.0071953 CoA + 0.0071953 Co2+ + 0.026124 CTP + 0.0071953 Cu2+ + 0.056954 L-cysteine + 0.007926 dATP + 0.018942 dCTP + 0.018942 dGTP + DNA replication + 0.007926 dTTP + 0.0071953 FAD + 0.0071953 Fe2+ + 0.0071953 Fe3+ + 0.0071953 FMN + 0.261 L-glutamine + 0.261 L-glutamate + 0.40933 Glycine + 0.0030956 glycerol teichoic acid (n=45), linked, unsubstituted + 0.0030956 glycerol teichoic acid (n=45), linked, D-ala substituted + 0.0030956 glycerol teichoic acid (n=45), linked, glucose substituted + 0.0071953 Reduced glutathione + 0.042403 GTP + 41.257 H+ + 0.081948 L-histidine + 0.27043 L-isoleucine + 0.0071953 potassium + 0.34746 L-leucine + 0.3237 L-lysine + 0.1135 L-methionine + 0.0071953 magnesium + 0.0071953 Mn2+ + 0.0071953 Menaquinone 8 + 0.0071953 NAD+ + 0.0071953 NADP+ + 0.025117 phosphatidylethanolamine (dioctadecanoyl, n-C18:0) + 0.025117 Phosphatidylglycerol (dioctadecanoyl, n-C18:0) + 0.17619 L-phenylalanine + 0.0071953 Protoheme + 0.16103 L-proline + Protein biosynthesis + 0.0071953 Putrescine + 0.0071953 Pyridoxal 5-phosphate + 0.0071953 Ubiquinone-8 + 0.0071953 Riboflavin + RNA transcription + 0.21675 L-serine + 0.0071953 Siroheme + 0.0071953 sulfate + 0.0071953 Spermidine + 0.0030956 Stearoyllipoteichoic acid (n=24), linked, unsubstituted + 0.0030956 Stearoyllipoteichoic acid (n=24), linked, N-acetyl-D-glucosamine + 0.0030956 Stearoyllipoteichoic acid (n=24), linked, D-alanine substituted + 0.0030956 Stearoyllipoteichoic acid (n=24), linked, glucose substituted + 0.0030956 minor teichoic acid (acetylgalactosamine glucose phosphate, n=30) + 0.0071953 5,6,7,8-Tetrahydrofolate + 0.0071953 Thiamine diphosphate + 0.18684 L-threonine + 0.054496 L-tryptophan + 0.11104 L-tyrosine + 0.0071953 UDP-N-acetyl-alpha-D-glucosamine(2-) + 0.0030956 Undecaprenyl diphosphate + 0.001806 UDP-D-glucuronate + 0.028225 UTP + 0.30772 L-valine + 0.0071953 Zinc -> 0.012382 Peptidoglycan polymer (n-1 subunits) + 41.257 ADP + 0.0071953 apoprotein + Produced biomass + 0.0071953 Cobinamide + 0.0071953 5,6-Dimethylbenzimidazole + 45.354 H2O + 41.2498 phosphate + 0.18488 Diphosphate | cytoplasm | - | - | -